Organism: Triticum aestivum. Proteins placed by automatic annotation (unreviewed entries).

Other members. Genes: TraesCS2D02G549300 (A0A2X0SWJ9), LOC123190477 (A0A3B6B6H3), LOC123190982 (A0A3B6B894), TraesCS2A02G548100 (A0A3B6B991), LOC123046773 (A0A3B6CD78), TraesCS2B02G579000 (A0A3B6CG26), LOC123047326 (A0A3B6CG69), LOC123054629 (A0A3B6DKQ5), LOC123055127 (A0A3B6DMU8), TraesCS4A02G039600 (A0A3B6HNK8), TraesCS4B02G265900 (A0A3B6IUD1), TraesCS4B02G385300 (A0A3B6IYA0), LOC123100215 (A0A3B6JLS4), LOC123108548 (A0A3B6KUJ3), LOC123149700 (A0A3B6RSI3), LOC123159095 (A0A3B6SQ18), LOC123170262 (A0A3B6TSC7)

Pathway: spermine degradation (amine and polyamine degradation) in Triticum aestivum.
